Pathway: Aminobenzoate degradation - Trinickia violacea
KEGG pathway tvl00627
Organism: Trinickia violacea (Prokaryotes > Bacteria > Betaproteobacteria > Trinickia)
The steps and any description are KEGG's general ones. This genome's genes are matched to them by orthology.
Class: Metabolism > Xenobiotics biodegradation and metabolism

[Reactions]
  Anthranilate => Catechol. Anthranilate + Oxygen + NADH + H+ <=> Catechol + Ammonia + CO2 + NAD+ (R00823, EC 1.14.12.1). Catalysed by anthranilate 1,2-dioxygenase large subunit: FAZ95_22310; anthranilate 1,2-dioxygenase small subunit: FAZ95_22305; anthranilate 1,2-dioxygenase ferredoxin component: FAZ95_22300.
  Anthranilate => Catechol. Anthranilate + Oxygen + NADPH + H+ <=> Catechol + Ammonia + CO2 + NADP+ (R00825, EC 1.14.12.1). Catalysed by anthranilate 1,2-dioxygenase large subunit: FAZ95_22310; anthranilate 1,2-dioxygenase small subunit: FAZ95_22305; anthranilate 1,2-dioxygenase ferredoxin component: FAZ95_22300.
  Anthranilate => Anthraniloyl-CoA. ATP + Anthranilate + CoA <=> AMP + Diphosphate + Anthraniloyl-CoA (R00982, EC 6.2.1.32). Catalysed by 2-aminobenzoate-CoA ligase: FAZ95_23545.
  Anthraniloyl-CoA => 2-Amino-5-oxocyclohex-1-enecarbonyl-CoA. Anthraniloyl-CoA + Oxygen + 2 NADH + 2 H+ <=> 2-Amino-5-oxocyclohex-1-enecarbonyl-CoA + H2O + 2 NAD+ (R03998, EC 1.14.13.40). Catalysed by anthraniloyl-CoA monooxygenase: FAZ95_23510.
  Anthraniloyl-CoA => 2-Amino-5-oxocyclohex-1-enecarbonyl-CoA. Anthraniloyl-CoA + Oxygen + 2 NADPH + 2 H+ <=> 2-Amino-5-oxocyclohex-1-enecarbonyl-CoA + H2O + 2 NADP+ (R03999, EC 1.14.13.40). Catalysed by anthraniloyl-CoA monooxygenase: FAZ95_23510.
  Benzoyl phosphate => Benzoate. Benzoyl phosphate + H2O <=> Benzoate + Orthophosphate (R01421, EC 3.6.1.7). Catalysed by acylphosphatase: FAZ95_03185, FAZ95_03320, FAZ95_23825, FAZ95_24910.
  Benzoate => Benzoyl-CoA. ATP + Benzoate + CoA <=> AMP + Diphosphate + Benzoyl-CoA (R01422, EC 6.2.1.25). Catalysed by benzoate-CoA ligase: FAZ95_11620.
  Vanillate => 3,4-Dihydroxybenzoate. Vanillate + Oxygen + NADH + H+ <=> 3,4-Dihydroxybenzoate + NAD+ + H2O + Formaldehyde (R05274, EC 1.14.13.82). Catalysed by vanillate monooxygenase: FAZ95_34465; vanillate monooxygenase ferredoxin subunit: FAZ95_07720, FAZ95_34460.
  4-Hydroxybenzaldehyde => 4-Hydroxybenzoate. 4-Hydroxybenzaldehyde + NAD+ + H2O <=> 4-Hydroxybenzoate + NADH + H+ (R01293, EC 1.2.1.28). Catalysed by benzaldehyde dehydrogenase (NAD): FAZ95_34475.
  (S)-4-Hydroxymandelate => 4-Hydroxyphenylglyoxylate. (S)-4-Hydroxymandelate + Acceptor <=> 4-Hydroxyphenylglyoxylate + Reduced acceptor (R04160, EC 1.1.99.31). Catalysed by (S)-mandelate dehydrogenase: FAZ95_29925.
  (S)-Mandelate => alpha-Oxo-benzeneacetic acid. (S)-Mandelate + FMN <=> alpha-Oxo-benzeneacetic acid + Reduced FMN (R07664, EC 1.1.99.31). Catalysed by (S)-mandelate dehydrogenase: FAZ95_29925.
  Benzaldehyde => Benzoate. Benzaldehyde + NAD+ + H2O <=> Benzoate + NADH + H+ (R01419, EC 1.2.1.28). Catalysed by benzaldehyde dehydrogenase (NAD): FAZ95_34475.
  Phenol => 4-Hydroxybenzoate. 4-Hydroxybenzoate <=> Phenol + CO2 (R01238, EC 4.1.1.61). Catalysed by flavin prenyltransferase: FAZ95_19570.
  Nitrobenzene => Catechol. Nitrobenzene + Oxygen + NADH + H+ <=> Catechol + Nitrite + NAD+ (R07706, EC 1.14.12.23). Catalysed by naphthalene 1,2-dioxygenase ferredoxin component: FAZ95_10670.
  Crotonoyl-CoA => (S)-3-Hydroxybutanoyl-CoA. (S)-3-Hydroxybutanoyl-CoA <=> Crotonoyl-CoA + H2O (R03026, EC 4.2.1.17). Catalysed by enoyl-CoA hydratase: FAZ95_19400.
  Benzonitrile => Benzoate. Benzonitrile + 2 H2O <=> Benzoate + Ammonia (R05591, EC 3.5.5.1). Catalysed by nitrilase: FAZ95_12085, FAZ95_27810, FAZ95_28810.
  Benzonitrile => Benzamide. Benzonitrile + H2O <=> Benzamide (R05596, EC 4.2.1.84). Catalysed by nitrile hydratase subunit alpha: nthA (FAZ95_28160); nitrile hydratase subunit beta: nthB (FAZ95_28165).
  Benzamide => Benzoate. Benzamide + H2O <=> Benzoate + Ammonia (R05590, EC 3.5.1.4). Catalysed by amidase: FAZ95_17565, FAZ95_22010, FAZ95_26725, FAZ95_27850, FAZ95_34370.

[Compounds on the reference map, across all species]
Catechol; Anthranilate; Phenol; 4-Hydroxybenzoate; Benzoate; 2,3-Dihydroxybenzoate; 3,4-Dihydroxybenzoate; Benzaldehyde; Aniline; p-Benzoquinone; Benzoyl-CoA; Hydroquinone; 4-Aminobenzoate; 3-Hydroxyanthranilate; 4-Hydroxybenzaldehyde; 4-Hydroxy-3-methoxy-benzaldehyde; 4-Nitrophenol; Crotonoyl-CoA; 1,2,3-Trihydroxybenzene; (S)-3-Hydroxybutanoyl-CoA; Gallate; o-Methoxyphenol; (R)-Mandelate; (S)-Mandelate; 2-Aminophenol; alpha-Oxo-benzeneacetic acid; Phloroglucinol; 2-Maleylacetate; 4-Nitrocatechol; Anthraniloyl-CoA; 4-Hydroxyaniline; Hydroxylaminobenzene; Phenolic phosphate; Benzene-1,2,4-triol; 4-Hydroxybenzoyl-CoA; (S)-4-Hydroxymandelate; 4-Nitrophenyl phosphate; 4-Hydroxyphenylglyoxylate; 2-Pyrone-4,6-dicarboxylate; 2-Aminomuconate semialdehyde; (1E)-4-Oxobut-1-ene-1,2,4-tricarboxylate; 4-Carboxy-2-hydroxymuconate semialdehyde; 2-Amino-5-oxocyclohex-1-enecarbonyl-CoA; 3-O-Methylgallate; Benzoyl phosphate; Vanillyl alcohol; 4-Aminobenzenesulfonate; Terephthalate; Parathion; Aminoparathion; Paraoxon; Diethylthiophosphoric acid; Diethylphosphoric acid; Vanillate; 4-Carboxy-4'-sulfoazobenzene; 4-Sulfocatechol; 3-Sulfomuconate; 4-Sulfolactone; Dihydrophloroglucinol; Nitrobenzene; Nitrosobenzene; 2-Hydroxy-1,4-benzoquinone; (R)-Mandelamide; 1,4-Cyclohexanedione; Benzonitrile; Benzamide; Syringic acid; 3-Nitrophenol; 3-Hydroxyaminophenol; Aminohydroquinone; Phenylboronic acid; o-Nitrobenzoate; o-Hydroxylaminobenzoate; Cyclopropanecarboxylate; Cyclopropanecarboxyl-CoA; 3-Hydroxy-5-oxohexanoate; 3-Hydroxy-5-oxohexanoyl-CoA; Thiobenzamide; Thiobenzamide S-oxide; Thiobenzamide S,S-dioxide; 5-Carboxyvanillic acid; 4-Carboxy-2-hydroxy-6-methoxy-6-oxohexa-2,4-dienoate; 5,5'-Dehydrodivanillate; 2,2',3-Trihydroxy-3'-methoxy-5,5'-dicarboxybiphenyl; 4-[2-(5-Carboxy-2-hydroxy-3-methoxyphenyl)-2-oxoethylidene]-2-hydroxy-2-pentenedioate; 4-Aminocatechol

[Related pathways]
  Chlorocyclohexane and chlorobenzene degradation; Benzoate degradation; Tryptophan metabolism
